Protoheme biosynthesis in Streptomyces coelicolor A3(2)

Class: Porphyrin-containing compound metabolism. Proteins placed by automatic annotation (unreviewed entries).

Member: coproporphyrinogen III oxidase (coproporphyrin-forming) (EC 1.3.3.15). Genes: SCO6041 (Q8CJP6)
  coproporphyrinogen III + 3 O2 = coproporphyrin III + 3 H2O2 [RHEA:43436]
